Organism: Actinomyces graevenitzii C83. Proteins placed by automatic annotation (unreviewed entries).

Sub-pathway: ppGpp from GTP
Step 1 of 2: GTP diphosphokinase (EC 2.7.6.5). Genes: HMPREF0045_00501 (G9PEA8)
  GTP + ATP = guanosine 3'-diphosphate 5'-triphosphate + AMP [RHEA:22088]

Pathway: ppGpp biosynthesis (purine metabolism) in Actinomyces graevenitzii C83.
